Target: HEXIM2
Organism: Homo sapiens
Evidence: text mining, prediction, high-throughput screens or automatic expansion of pathway diagrams; not curated as such by hand
Identifier: Q96MH2
Protein name: Protein HEXIM2

Text-mined or predicted regulation:
- Transcription factors without a cited paper, each regulates transcription of HEXIM2: CEBPA, CTCF, E2F1, EGR1, ETS1, FOS, FOXA1, FOXP1, GATA3, HNF4A, STAT1, TFAP2C [PAZAR, DoRothEA confidence D]; ESR2, IRF3, ZFX [ReMap, DoRothEA confidence D]; THAP11 [HOCOMOCO, ReMap, DoRothEA confidence C]